Glyoxylate and dicarboxylate metabolism in Neisseria dumasiana
Subsystem of 1931275.8 (emmamglass/ProbioticsAndWomensHealth), a genome-scale metabolic model of Neisseria dumasiana. It holds 9 reactions and 21 genes.
The model file names no subsystems; reactions are grouped by the subsystem or pathway that their identifiers have in BiGG, VMH, KEGG or MetaCyc, so a group may be only a fragment of its pathway.
Identifiers like nzo:SAMEA4504057_0402 are KEGG genes, often of other species, which seem to stand in for this genome's matching genes.

1. ICL, EC 4.1.3.1
   D-threo-Isocitric acid ⇌ Glyoxalate + Succinate  (cytosol)
   Genes: nzo:SAMEA4504057_0402

2. 2-Keto-4-Hydroxyglutaric Aldolase, EC 4.1.3.16, 4.1.3.42
   4-Hydroxy-2-oxoglutarate ⇌ Pyruvate + Glyoxalate  (cytosol)
   Genes: nzo:SAMEA4504057_1622

3. Glycolate dehydrogenase (NAD), EC 1.1.1.26, 1.1.1.29, 1.1.99.14
   NAD + Glycolate ⇌ NADH + Glyoxalate + H+  (cytosol)
   Genes: nzo:SAMEA4504057_0346

4. Phosphoglycolate Phosphatase, Glyoxysomal, EC 3.1.3.18
   2-Phosphoglycolate + H2O → Glycolate + Phosphate  (cytosol)
   Genes: nzo:SAMEA4504057_0054 or amed:B224_0890 or ssal:SPISAL_01740 or nzo:SAMEA4504057_1113

5. (S)-2-Hydroxy-Acid Oxidase, EC 1.1.3.15
   O2 + Glycolate → H2O2 + Glyoxalate  (cytosol)
   Genes: coh:EAV92_11285 or cbla:CBLAS_1198 or noc:Noc_0937

6. Aminomethyltransferase, EC 1.4.4.2, 1.8.1.4, 2.1.2.10
   NAD + Glycine + Tetrahydrofolate ⇌ NADH + CO2 + NH3 + 5-10-Methylenetetrahydrofolate  (cytosol)
   Genes: nzo:SAMEA4504057_0882 or nzo:SAMEA4504057_0861 or nzo:SAMEA4504057_1371 or nwe:SAMEA3174300_0722 or nzo:SAMEA4504057_1173 or msd:MYSTI_06963 or nwe:SAMEA3174300_1229 or nzo:SAMEA4504057_1929

7. CAT, EC 1.11.1.21, 1.11.1.6
   2 H2O2 → 2 H2O + O2  (cytosol)
   Genes: nwe:SAMEA3174300_1473

8. Nad+ Oxidoreductase, EC 1.17.1.9, 1.2.1.2
   NAD + Formate → NADH + CO2  (cytosol)
   Genes: hth:HTH_1680

9. Glycolaldehyde Dehydrogenase, EC 1.2.1.21
   H2O + NAD + Glycolaldehyde → NADH + 2 H+ + Glycolate  (cytosol)
   Genes: nwe:SAMEA3174300_1231